Solute transport > carrier-mediated transport > MFS superfamily > phosphate transporter (PHT4)
Trochodendron aralioides, MapMan bin assignment (PLAZA 5.0)

Identifier: 24.2.2.7
Parent bin: Solute transport > carrier-mediated transport > MFS superfamily

Genes assigned to this bin (10):
TAR624G0181, TAR633G1827, TAR369G1082, TAR633G1916, TAR625G1481, TAR623G1402, TAR633G1025, TAR623G0929, TAR623G1011, TAR629G0774
